Fatty acid biosynthesis in Drepanopeziza brunnea f. sp. 'multigermtubi' MB_m1

Class: Lipid metabolism. Proteins placed by automatic annotation (unreviewed entries).

Member: very-long-chain (3R)-3-hydroxyacyl-CoA dehydratase (EC 4.2.1.134). Genes: MBM_07077 (K1WPG7), MBM_07029 (K1X1Y4)
  a very-long-chain (3R)-3-hydroxyacyl-CoA = a very-long-chain (2E)-enoyl-CoA + H2O [RHEA:45812]
Member: very-long-chain 3-oxoacyl-CoA reductase (EC 1.1.1.330). Genes: MBM_06633 (K1WSM1)
  a very-long-chain (3R)-3-hydroxyacyl-CoA + NADP(+) = a very-long-chain 3-oxoacyl-CoA + NADPH + H(+) [RHEA:48680]
